A KEGG organism pathway
Organism: Sulfolobales archaeon HS-7 (Prokaryotes > Archaea > Thermoproteota > unclassified Sulfolobales)
Derived from the reference map by orthology, which does not show that the pathway is active here.

Reactions:
  D-Ribose 5-phosphate + D-Glyceraldehyde 3-phosphate + L-Glutamine => Pyridoxal phosphate. D-Ribose 5-phosphate + D-Glyceraldehyde 3-phosphate + L-Glutamine <=> Pyridoxal phosphate + L-Glutamate + 3 H2O + Orthophosphate (R10089, EC 4.3.3.6). Catalysed by pyridoxal 5'-phosphate synthase pdxS subunit: HS7_08490; pyridoxal 5'-phosphate synthase pdxT subunit: HS7_08480.
  O-Phospho-4-hydroxy-L-threonine => 4-Hydroxy-L-threonine. O-Phospho-4-hydroxy-L-threonine + H2O <=> 4-Hydroxy-L-threonine + Orthophosphate (R05086, EC 4.2.3.1). Catalysed by threonine synthase: HS7_01580, HS7_17920.

Compounds on the reference map, across all species:
Pyridoxal phosphate; L-Glutamine; D-Ribose 5-phosphate; D-Glyceraldehyde 3-phosphate; Succinate semialdehyde; Pyridoxal; Glycolaldehyde; D-Erythrose 4-phosphate; Pyridoxine; Pyridoxamine; Pyridoxine phosphate; Pyridoxamine phosphate; 4-Pyridoxate; 4-Pyridoxolactone; 2-(Acetamidomethylene)succinate; 3-Hydroxy-2-methylpyridine-5-carboxylate; 4-Phospho-D-erythronate; 2-(Hydroxymethyl)-4-oxobutanoate; 3-Hydroxy-2-methylpyridine-4,5-dicarboxylate; 2-(Hydroxymethyl)-3-(acetamidomethylene)succinate; 3-Hydroxy-4-hydroxymethyl-2-methylpyridine-5-carboxylate; 2-Methyl-3-hydroxy-5-formylpyridine-4-carboxylate; Isopyridoxal; 5-Pyridoxolactone; 2-Oxo-3-hydroxy-4-phosphobutanoate; O-Phospho-4-hydroxy-L-threonine; 4-Hydroxy-L-threonine; 2-Amino-3-oxo-4-phosphonooxybutyrate; 3-Amino-2-oxopropyl phosphate

Name of this pathway: Vitamin B6 metabolism - Sulfolobales archaeon HS-7
KEGG pathway sahs00750
Class: Metabolism > Metabolism of cofactors and vitamins

Modules complete in this genome:
  Pyridoxal phosphate biosynthesis, R5P + glyceraldehyde-3P + glutamine => pyridoxal-P (M00916)

Related pathways:
  Glycolysis / Gluconeogenesis; Pentose phosphate pathway; Glyoxylate and dicarboxylate metabolism; Butanoate metabolism; Thiamine metabolism
